Isopentenyl diphosphate biosynthesis via DXP pathway in Kangsaoukella pontilimi

Class: Isoprenoid biosynthesis. Proteins placed by automatic annotation (unreviewed entries).

Sub-pathway: isopentenyl diphosphate from 1-deoxy-D-xylulose 5-phosphate
Step 1 of 6: 1-deoxy-D-xylulose-5-phosphate reductoisomerase (EC 1.1.1.267). Genes: dxr (GQ651_05085, A0A7C9MVY5)
  2-C-methyl-D-erythritol 4-phosphate + NADP(+) = 1-deoxy-D-xylulose 5-phosphate + NADPH + H(+) [RHEA:13717]
Step 3 of 6: 4-(cytidine 5'-diphospho)-2-C-methyl-D-erythritol kinase (EC 2.7.1.148). Genes: ispE (GQ651_15660, A0A7C9J5C7)
  4-CDP-2-C-methyl-D-erythritol + ATP = 4-CDP-2-C-methyl-D-erythritol 2-phosphate + ADP + H(+) [RHEA:18437]
Step 4 of 6: 2-C-methyl-D-erythritol 2,4-cyclodiphosphate synthase (EC 4.6.1.12); 2-C-methyl-D-erythritol 4-phosphate cytidylyltransferase (EC 2.7.7.60). Genes: ispDF (GQ651_05275, A0A7C9MCP9)
  4-CDP-2-C-methyl-D-erythritol 2-phosphate = 2-C-methyl-D-erythritol 2,4-cyclic diphosphate + CMP [RHEA:23864]
  2-C-methyl-D-erythritol 4-phosphate + CTP + H(+) = 4-CDP-2-C-methyl-D-erythritol + diphosphate [RHEA:13429]
Step 5 of 6: (E)-4-hydroxy-3-methylbut-2-enyl-diphosphate synthase (flavodoxin) (EC 1.17.7.3). Genes: ispG (GQ651_04245, A0A7C9IF71)
  (2E)-4-hydroxy-3-methylbut-2-enyl diphosphate + oxidized [flavodoxin] + H2O + 2 H(+) = 2-C-methyl-D-erythritol 2,4-cyclic diphosphate + reduced [flavodoxin] [RHEA:43604]
Step 6 of 6: 4-hydroxy-3-methylbut-2-enyl diphosphate reductase (EC 1.17.7.4). Genes: ispH (GQ651_11015, A0A7C9MGI4)
  isopentenyl diphosphate + 2 oxidized [2Fe-2S]-[ferredoxin] + H2O = (2E)-4-hydroxy-3-methylbut-2-enyl diphosphate + 2 reduced [2Fe-2S]-[ferredoxin] + 2 H(+) [RHEA:24488]
  dimethylallyl diphosphate + 2 oxidized [2Fe-2S]-[ferredoxin] + H2O = (2E)-4-hydroxy-3-methylbut-2-enyl diphosphate + 2 reduced [2Fe-2S]-[ferredoxin] + 2 H(+) [RHEA:24825]
